Pathway: Purine metabolism - Bombyx mandarina (wild silkworm)
KEGG pathway bman00230
Organism: Bombyx mandarina (wild silkworm) (Eukaryotes > Animals > Insects > Lepidoptera)
Projected from a reference pathway through KEGG orthologs, so not all of it need apply to this organism.
Class: Metabolism > Nucleotide metabolism

De novo purine biosynthesis, PRPP + glutamine => IMP (module M00048, complete in this genome):
1) 5-Phospho-alpha-D-ribose 1-diphosphate + L-Glutamine => 5-Phosphoribosylamine. 5-Phosphoribosylamine + Diphosphate + L-Glutamate <=> L-Glutamine + 5-Phospho-alpha-D-ribose 1-diphosphate + H2O (R01072, EC 2.4.2.14). Catalysed by amidophosphoribosyltransferase: 114242660.
2) 5-Phosphoribosylamine => 5'-Phosphoribosylglycinamide. ATP + 5-Phosphoribosylamine + Glycine <=> ADP + Orthophosphate + 5'-Phosphoribosylglycinamide (R04144, EC 6.3.4.13). Catalysed by phosphoribosylamine--glycine ligase / phosphoribosylglycinamide formyltransferase / phosphoribosylformylglycinamidine cyclo-ligase: Gart (114244943).
3) 5'-Phosphoribosylglycinamide => 5'-Phosphoribosyl-N-formylglycinamide. 10-Formyltetrahydrofolate + 5'-Phosphoribosylglycinamide <=> Tetrahydrofolate + 5'-Phosphoribosyl-N-formylglycinamide (R04325, EC 2.1.2.2). Catalysed by phosphoribosylamine--glycine ligase / phosphoribosylglycinamide formyltransferase / phosphoribosylformylglycinamidine cyclo-ligase: Gart.
4) 5'-Phosphoribosyl-N-formylglycinamide => 2-(Formamido)-N1-(5'-phosphoribosyl)acetamidine. ATP + 5'-Phosphoribosyl-N-formylglycinamide + L-Glutamine + H2O <=> ADP + Orthophosphate + 2-(Formamido)-N1-(5'-phosphoribosyl)acetamidine + L-Glutamate (R04463, EC 6.3.5.3). Catalysed by phosphoribosylformylglycinamidine synthase: Pfas (114251329).
5) 2-(Formamido)-N1-(5'-phosphoribosyl)acetamidine => Aminoimidazole ribotide. ATP + 2-(Formamido)-N1-(5'-phosphoribosyl)acetamidine <=> ADP + Orthophosphate + Aminoimidazole ribotide (R04208, EC 6.3.3.1). Catalysed by phosphoribosylamine--glycine ligase / phosphoribosylglycinamide formyltransferase / phosphoribosylformylglycinamidine cyclo-ligase: Gart.
6) Aminoimidazole ribotide => 5-Carboxyamino-1-(5-phospho-D-ribosyl)imidazole. Reaction R07404. No gene is listed for this step.
7) 5-Carboxyamino-1-(5-phospho-D-ribosyl)imidazole <=> 1-(5-Phospho-D-ribosyl)-5-amino-4-imidazolecarboxylate. Reaction R07405. No gene is listed for this step.
* Alternative to steps 6-7: Aminoimidazole ribotide <=> 1-(5-Phospho-D-ribosyl)-5-amino-4-imidazolecarboxylate. 1-(5-Phospho-D-ribosyl)-5-amino-4-imidazolecarboxylate <=> Aminoimidazole ribotide + CO2 (R04209, EC 4.1.1.21). Catalysed by phosphoribosylaminoimidazole carboxylase / phosphoribosylaminoimidazole-succinocarboxamide synthase: Paics (114242655).
8) 1-(5-Phospho-D-ribosyl)-5-amino-4-imidazolecarboxylate <=> 1-(5'-Phosphoribosyl)-5-amino-4-(N-succinocarboxamide)-imidazole. ATP + 1-(5-Phospho-D-ribosyl)-5-amino-4-imidazolecarboxylate + L-Aspartate <=> ADP + Orthophosphate + 1-(5'-Phosphoribosyl)-5-amino-4-(N-succinocarboxamide)-imidazole (R04591, EC 6.3.2.6). Catalysed by phosphoribosylaminoimidazole carboxylase / phosphoribosylaminoimidazole-succinocarboxamide synthase: Paics.
9) 1-(5'-Phosphoribosyl)-5-amino-4-(N-succinocarboxamide)-imidazole <=> 1-(5'-Phosphoribosyl)-5-amino-4-imidazolecarboxamide. 1-(5'-Phosphoribosyl)-5-amino-4-(N-succinocarboxamide)-imidazole <=> Fumarate + 1-(5'-Phosphoribosyl)-5-amino-4-imidazolecarboxamide (R04559, EC 4.3.2.2). Catalysed by adenylosuccinate lyase: Adsl (114245361).
10) 1-(5'-Phosphoribosyl)-5-amino-4-imidazolecarboxamide => 1-(5'-Phosphoribosyl)-5-formamido-4-imidazolecarboxamide. 10-Formyltetrahydrofolate + 1-(5'-Phosphoribosyl)-5-amino-4-imidazolecarboxamide <=> Tetrahydrofolate + 1-(5'-Phosphoribosyl)-5-formamido-4-imidazolecarboxamide (R04560, EC 2.1.2.3). Catalysed by phosphoribosylaminoimidazolecarboxamide formyltransferase / IMP cyclohydrolase: 114239770.
11) 1-(5'-Phosphoribosyl)-5-formamido-4-imidazolecarboxamide <=> IMP. IMP + H2O <=> 1-(5'-Phosphoribosyl)-5-formamido-4-imidazolecarboxamide (R01127, EC 3.5.4.10). Catalysed by phosphoribosylaminoimidazolecarboxamide formyltransferase / IMP cyclohydrolase: 114239770.

Adenine ribonucleotide degradation, AMP => Urate (module M00958, complete in this genome):
1) AMP => IMP. AMP + H2O <=> IMP + Ammonia (R00181, EC 3.5.4.6). Catalysed by AMP deaminase: 114248401, 114248430.
2) IMP => Inosine. IMP + H2O <=> Inosine + Orthophosphate (R01126, EC 3.1.3.5). Catalysed by 5'-nucleotidase: Nt5b (114245629), LOC114248629 (114248629).
3) From the substrate of step 1: AMP => Adenosine. AMP + H2O <=> Adenosine + Orthophosphate (R00183, EC 3.1.3.5). Catalysed by 5'-nucleotidase: Nt5b, LOC114248629.
4) Adenosine => Inosine. Adenosine + H2O <=> Inosine + Ammonia (R01560, EC 3.5.4.4). Catalysed by adenosine deaminase CECR1: 114250373, 114250380, 114250387.
5) Inosine <=> Hypoxanthine. Inosine + Orthophosphate <=> Hypoxanthine + alpha-D-Ribose 1-phosphate (R01863, EC 2.4.2.1). Catalysed by purine-nucleoside phosphorylase: 114249594.
6) Hypoxanthine => Xanthine. Hypoxanthine + NAD+ + H2O <=> Xanthine + NADH + H+ (R01768, EC 1.17.1.4). Catalysed by xanthine dehydrogenase/oxidase: Aox1 (114244354), 114244356, Aox2 (114244361), 114244393, 114248223, ry (114248644), Xdh2 (114248648), 114250054, 114250056, 114250075. Alternatively: Hypoxanthine + Oxygen + H2O <=> Xanthine + Hydrogen peroxide (R01769, EC 1.17.3.2). Catalysed by xanthine dehydrogenase/oxidase: Aox1, 114244356, Aox2, 114244393, 114248223, ry, Xdh2, 114250054, 114250056, 114250075.
7) Xanthine => Urate. Xanthine + NAD+ + H2O <=> Urate + NADH + H+ (R02103, EC 1.17.1.4). Catalysed by xanthine dehydrogenase/oxidase: Aox1, 114244356, Aox2, 114244393, 114248223, ry, Xdh2, 114250054, 114250056, 114250075. Alternatively: Xanthine + H2O + Oxygen <=> Urate + Hydrogen peroxide (R02107, EC 1.17.3.2). Catalysed by xanthine dehydrogenase/oxidase: Aox1, 114244356, Aox2, 114244393, 114248223, ry, Xdh2, 114250054, 114250056, 114250075.

Purine degradation, xanthine => urea (module M00546, complete in this genome):
1) Xanthine => Urate. Reaction R02103 (Aox1, 114244356, Aox2, 114244393, 114248223, ry, Xdh2, 114250054, 114250056, 114250075), as in step 7 of module M00958. Alternatively: Reaction R02107 (Aox1, 114244356, Aox2, 114244393, 114248223, ry, Xdh2, 114250054, 114250056, 114250075), as in step 7 of module M00958.
2) Urate => 5-Hydroxyisourate. Urate + Oxygen + H2O <=> 5-Hydroxyisourate + Hydrogen peroxide (R02106, EC 1.7.3.3). Catalysed by urate oxidase: Uro (114245860).
3) 5-Hydroxyisourate => 5-Hydroxy-2-oxo-4-ureido-2,5-dihydro-1H-imidazole-5-carboxylate. 5-Hydroxyisourate + H2O <=> 5-Hydroxy-2-oxo-4-ureido-2,5-dihydro-1H-imidazole-5-carboxylate (R06601, EC 3.5.2.17). Catalysed by 5-hydroxyisourate hydrolase: 114246875.
4) 5-Hydroxy-2-oxo-4-ureido-2,5-dihydro-1H-imidazole-5-carboxylate => (S)-Allantoin. 5-Hydroxy-2-oxo-4-ureido-2,5-dihydro-1H-imidazole-5-carboxylate <=> (S)-Allantoin + CO2 (R06604, EC 4.1.1.97). Catalysed by 2-oxo-4-hydroxy-4-carboxy-5-ureidoimidazoline decarboxylase: 114249716.
5) (S)-Allantoin <=> Allantoate. (S)-Allantoin + H2O <=> Allantoate (R02425, EC 3.5.2.5). Catalysed by allantoinase: 114252031.
6) Allantoate <=> Urea. Allantoate + H2O <=> (S)-Ureidoglycolate + Urea (R02422, EC 3.5.3.4). Catalysed by allantoicase: 114253334, 114253399.

Adenine ribonucleotide biosynthesis, IMP => ADP,ATP (module M00049, complete in this genome):
1) IMP => N6-(1,2-Dicarboxyethyl)-AMP. GTP + IMP + L-Aspartate <=> GDP + Orthophosphate + N6-(1,2-Dicarboxyethyl)-AMP (R01135, EC 6.3.4.4). Catalysed by adenylosuccinate synthase: Adss (114243958).
2) N6-(1,2-Dicarboxyethyl)-AMP => AMP. N6-(1,2-Dicarboxyethyl)-AMP <=> Fumarate + AMP (R01083, EC 4.3.2.2). Catalysed by adenylosuccinate lyase: Adsl.
3) AMP <=> ADP. ATP + AMP <=> 2 ADP (R00127, EC 2.7.4.3). Catalysed by adenylate kinase: Ak1 (114241189), 114242577, 114244816, Ak2 (114244859); adenylate kinase: Ak6 (114242837); adenylate/nucleoside-diphosphate kinase: 114243236. Alternatively: Nucleoside triphosphate + AMP <=> NDP + ADP (R00333, EC 2.7.4.10). Catalysed by nucleoside-triphosphate--adenylate kinase: 114241611.
4) ADP <=> ATP. ATP + NDP <=> ADP + Nucleoside triphosphate (R00331, EC 2.7.4.6). Catalysed by nucleoside-diphosphate kinase: awd (114242924), 114244217, nmdyn-D7 (114250908), 114250909; adenylate/nucleoside-diphosphate kinase: 114243236.

Guanine ribonucleotide biosynthesis, IMP => GDP,GTP (module M00050, complete in this genome):
1) IMP => Xanthosine 5'-phosphate. IMP + NAD+ + H2O <=> Xanthosine 5'-phosphate + NADH + H+ (R01130, EC 1.1.1.205). Catalysed by IMP dehydrogenase: ras (114252600).
2) Xanthosine 5'-phosphate => GMP. ATP + Xanthosine 5'-phosphate + Ammonia <=> AMP + Diphosphate + GMP (R01230, EC 6.3.5.2). Catalysed by GMP synthase (glutamine-hydrolysing): bur (114250721). Alternatively: ATP + Xanthosine 5'-phosphate + L-Glutamine + H2O <=> AMP + Diphosphate + GMP + L-Glutamate (R01231, EC 6.3.5.2). Catalysed by GMP synthase (glutamine-hydrolysing): bur.
3) GMP <=> GDP. ATP + GMP <=> ADP + GDP (R00332, EC 2.7.4.8). Catalysed by guanylate kinase: 114242110.
4) GDP <=> GTP. ATP + GDP <=> ADP + GTP (R00330, EC 2.7.4.6). Catalysed by nucleoside-diphosphate kinase: awd, 114244217, nmdyn-D7, 114250909; adenylate/nucleoside-diphosphate kinase: 114243236.

Guanine ribonucleotide degradation, GMP => Urate (module M00959, complete in this genome):
1) GMP => Guanosine. GMP + H2O <=> Guanosine + Orthophosphate (R01227, EC 3.1.3.5). Catalysed by 5'-nucleotidase: Nt5b, LOC114248629.
2) Guanosine <=> Guanine. Guanosine + Orthophosphate <=> Guanine + alpha-D-Ribose 1-phosphate (R02147, EC 2.4.2.1). Catalysed by purine-nucleoside phosphorylase: 114249594.
3) Guanine => Xanthine. Guanine + H2O <=> Xanthine + Ammonia (R01676, EC 3.5.4.3). Catalysed by guanine deaminase: 114249513.
4) Xanthine => Urate. Reaction R02103 (Aox1, 114244356, Aox2, 114244393, 114248223, ry, Xdh2, 114250054, 114250056, 114250075), as in step 7 of module M00958. Alternatively: Reaction R02107 (Aox1, 114244356, Aox2, 114244393, 114248223, ry, Xdh2, 114250054, 114250056, 114250075), as in step 7 of module M00958.

Deoxyribonucleotide biosynthesis, ADP/GDP/CDP/UDP => dATP/dGTP/dCTP/dUTP (module M00053, complete in this genome):
1) ADP => dADP. dADP + Thioredoxin disulfide + H2O <=> Thioredoxin + ADP (R02017, EC 1.17.4.1). Catalysed by ribonucleoside-diphosphate reductase subunit M1: RnrL (114244842); ribonucleoside-diphosphate reductase subunit M2: RnrS (114244068).
2) dADP <=> dATP. ATP + dADP <=> ADP + dATP (R01137, EC 2.7.4.6). Catalysed by nucleoside-diphosphate kinase: awd, 114244217, nmdyn-D7, 114250909; adenylate/nucleoside-diphosphate kinase: 114243236.
3) New starting compound: GDP => dGDP. dGDP + Thioredoxin disulfide + H2O <=> GDP + Thioredoxin (R02019, EC 1.17.4.1). Catalysed by ribonucleoside-diphosphate reductase subunit M1: RnrL; ribonucleoside-diphosphate reductase subunit M2: RnrS.
4) dGDP <=> dGTP. ATP + dGDP <=> ADP + dGTP (R01857, EC 2.7.4.6). Catalysed by nucleoside-diphosphate kinase: awd, 114244217, nmdyn-D7, 114250909; adenylate/nucleoside-diphosphate kinase: 114243236.
5) New starting compound: CDP => dCDP. dCDP + Thioredoxin disulfide + H2O <=> Thioredoxin + CDP (R02024, EC 1.17.4.1). Catalysed by ribonucleoside-diphosphate reductase subunit M1: RnrL; ribonucleoside-diphosphate reductase subunit M2: RnrS.
6) dCDP => dCTP. ATP + dCDP <=> ADP + dCTP (R02326, EC 2.7.4.6). Catalysed by nucleoside-diphosphate kinase: awd, 114244217, nmdyn-D7, 114250909; adenylate/nucleoside-diphosphate kinase: 114243236.
7) New starting compound: UDP => dUDP. dUDP + Thioredoxin disulfide + H2O <=> Thioredoxin + UDP (R02018, EC 1.17.4.1). Catalysed by ribonucleoside-diphosphate reductase subunit M1: RnrL; ribonucleoside-diphosphate reductase subunit M2: RnrS.
8) dUDP => dUTP. ATP + dUDP <=> ADP + dUTP (R02331, EC 2.7.4.6). Catalysed by nucleoside-diphosphate kinase: awd, 114244217, nmdyn-D7, 114250909; adenylate/nucleoside-diphosphate kinase: 114243236.

Further reactions:
* D-Ribose 5-phosphate => 5-Phospho-alpha-D-ribose 1-diphosphate. ATP + D-Ribose 5-phosphate <=> AMP + 5-Phospho-alpha-D-ribose 1-diphosphate (R01049, EC 2.7.6.1). Catalysed by ribose-phosphate pyrophosphokinase: 114248254.
* 1-(5'-Phosphoribosyl)-5-amino-4-imidazolecarboxamide <=> 5-Amino-4-imidazolecarboxyamide. 1-(5'-Phosphoribosyl)-5-amino-4-imidazolecarboxamide + Diphosphate <=> 5-Amino-4-imidazolecarboxyamide + 5-Phospho-alpha-D-ribose 1-diphosphate (R04378, EC 2.4.2.7). Catalysed by adenine phosphoribosyltransferase: Aprt (114243385).
* Adenine <=> Deoxyadenosine. Deoxyadenosine + Orthophosphate <=> Adenine + 2-Deoxy-D-ribose 1-phosphate (R02557, EC 2.4.2.1). Catalysed by purine-nucleoside phosphorylase: 114249594.
* Deoxyadenosine => dAMP. ATP + Deoxyadenosine <=> ADP + dAMP (R02089, EC 2.7.1.145). Catalysed by deoxynucleoside kinase: 114244024, 114245792.
* dAMP <=> dADP. ATP + dAMP <=> ADP + dADP (R01547, EC 2.7.4.3). Catalysed by adenylate kinase: Ak1, 114242577, 114244816, Ak2; adenylate kinase: Ak6; adenylate/nucleoside-diphosphate kinase: 114243236.
* dAMP <=> Deoxyadenosine. dAMP + H2O <=> Deoxyadenosine + Orthophosphate (R02088, EC 3.1.3.5, 3.1.3.89). Catalysed by 5'-nucleotidase: Nt5b, LOC114248629; 5'-deoxynucleotidase: 114251361, 114251362.
* Deoxyadenosine => Deoxyinosine. Deoxyadenosine + H2O <=> Deoxyinosine + Ammonia (R02556, EC 3.5.4.4). Catalysed by adenosine deaminase CECR1: 114250373, 114250380, 114250387.
* Deoxyinosine <=> Hypoxanthine. Deoxyinosine + Orthophosphate <=> Hypoxanthine + 2-Deoxy-D-ribose 1-phosphate (R02748, EC 2.4.2.1). Catalysed by purine-nucleoside phosphorylase: 114249594.
* Adenine => 8-Hydroxyadenine. Adenine + NAD+ + H2O <=> 8-Hydroxyadenine + NADH + H+ (R12987, EC 1.17.1.4). Catalysed by xanthine dehydrogenase/oxidase: Aox1, 114244356, Aox2, 114244393, 114248223, ry, Xdh2, 114250054, 114250056, 114250075.
* 8-Hydroxyadenine => 2,8-Dihydroxyadenine. 8-Hydroxyadenine + NAD+ + H2O <=> 2,8-Dihydroxyadenine + NADH + H+ (R12988, EC 1.17.1.4). Catalysed by xanthine dehydrogenase/oxidase: Aox1, 114244356, Aox2, 114244393, 114248223, ry, Xdh2, 114250054, 114250056, 114250075.
* 8-Hydroxyadenine => 2,8-Dihydroxyadenine. 8-Hydroxyadenine + H2O + Oxygen <=> 2,8-Dihydroxyadenine + Hydrogen peroxide (R12990, EC 1.17.3.2). Catalysed by xanthine dehydrogenase/oxidase: Aox1, 114244356, Aox2, 114244393, 114248223, ry, Xdh2, 114250054, 114250056, 114250075.
* Adenine => 8-Hydroxyadenine. Adenine + H2O + Oxygen <=> 8-Hydroxyadenine + Hydrogen peroxide (R12989, EC 1.17.3.2). Catalysed by xanthine dehydrogenase/oxidase: Aox1, 114244356, Aox2, 114244393, 114248223, ry, Xdh2, 114250054, 114250056, 114250075.
* AMP <=> Adenine. AMP + Diphosphate <=> Adenine + 5-Phospho-alpha-D-ribose 1-diphosphate (R00190, EC 2.4.2.7). Catalysed by adenine phosphoribosyltransferase: Aprt.
* Adenosine <=> AMP. ATP + Adenosine <=> ADP + AMP (R00185, EC 2.7.1.20). Catalysed by adenosine kinase: Adk2 (114250856).
* Adenosine <=> Adenine. Adenosine + Orthophosphate <=> Adenine + alpha-D-Ribose 1-phosphate (R01561, EC 2.4.2.1). Catalysed by purine-nucleoside phosphorylase: 114249594.
* Xanthosine 5'-phosphate => Xanthosine. Xanthosine 5'-phosphate + H2O <=> Xanthosine + Orthophosphate (R02719, EC 3.1.3.5). Catalysed by 5'-nucleotidase: Nt5b, LOC114248629.
* Xanthosine <=> Xanthine. Xanthosine + Orthophosphate <=> Xanthine + alpha-D-Ribose 1-phosphate (R02297, EC 2.4.2.1). Catalysed by purine-nucleoside phosphorylase: 114249594.
* P1,P4-Bis(5'-adenosyl)tetraphosphate => ATP. P1,P4-Bis(5'-adenosyl)tetraphosphate + H2O <=> ATP + AMP (R00184, EC 3.6.1.17). Catalysed by bis(5'-nucleosidyl)-tetraphosphatase: Apf (114253193).
* ATP => ADP. ATP + H2O <=> ADP + Orthophosphate (R00086, EC 3.6.1.15). Catalysed by nucleoside-triphosphatase: 114241325.
* ATP => 3',5'-Cyclic AMP. ATP <=> 3',5'-Cyclic AMP + Diphosphate (R00089, EC 4.6.1.1). Catalysed by adenylate cyclase: 114250118; adenylate cyclase 1: 114248717; adenylate cyclase 2: 114243277; adenylate cyclase 3: Ac3 (114250981); adenylate cyclase 5: 114247436; adenylate cyclase 8: 114249948; adenylate cyclase 9: Ac13E (114241715); adenylate cyclase 10: DhpD (114249547), 114253512.
* 3',5'-Cyclic AMP => AMP. 3',5'-Cyclic AMP + H2O <=> AMP (R00191, EC 3.1.4.17, 3.1.4.53). Catalysed by cAMP-specific phosphodiesterase 4: 114252729, dnc (114253511); dual 3',5'-cyclic-AMP and -GMP phosphodiesterase 11: Pde11 (114250351); calcium/calmodulin-dependent 3',5'-cyclic nucleotide phosphodiesterase: Pde1c (114245995); cGMP-dependent 3',5'-cyclic phosphodiesterase: 114243531; high affinity cAMP-specific and IBMX-insensitive 3',5'-cyclic phosphodiesterase 8: Pde8 (114253521); cAMP and cAMP-inhibited cGMP 3',5'-cyclic phosphodiesterase 10: 114246044, 114251962.
* GMP => IMP. IMP + Ammonia + NADP+ <=> GMP + NADPH + H+ (R01134, EC 1.7.1.7). Catalysed by GMP reductase: LOC114247904 (114247904).
* GDP => GMP. GDP + H2O <=> GMP + Orthophosphate (R00328, EC 3.6.1.6). Catalysed by ectonucleoside triphosphate diphosphohydrolase 5/6: NTPase (114240420); soluble calcium-activated nucleotidase 1: 114240653.
* dGTP => dGMP. dGTP + H2O <=> dGMP + Diphosphate (R01855, EC 3.6.1.-). Catalysed by XTP/dITP diphosphohydrolase: 114245865.
* dGMP <=> Deoxyguanosine. dGMP + H2O <=> Deoxyguanosine + Orthophosphate (R01968, EC 3.1.3.5, 3.1.3.89). Catalysed by 5'-nucleotidase: Nt5b, LOC114248629; 5'-deoxynucleotidase: 114251361, 114251362.
* Deoxyguanosine <=> dGMP. ATP + Deoxyguanosine <=> ADP + dGMP (R01967, EC 2.7.1.145). Catalysed by deoxynucleoside kinase: 114244024, 114245792.
* dGMP <=> dGDP. ATP + dGMP <=> ADP + dGDP (R02090, EC 2.7.4.8). Catalysed by guanylate kinase: 114242110.
* N6-Succino-2-amino-2'-deoxyadenylate => dZMP. N6-Succino-2-amino-2'-deoxyadenylate <=> dZMP + Fumarate (R12851, EC 4.3.2.2). Catalysed by adenylosuccinate lyase: Adsl.
* dZMP => dZDP. dZMP + ATP <=> dZDP + ADP (R12852, EC 2.7.4.8). Catalysed by guanylate kinase: 114242110.
* dZDP => dZTP. dZDP + ATP <=> dZTP + ADP (R12853, EC 2.7.4.6). Catalysed by nucleoside-diphosphate kinase: awd, 114244217, nmdyn-D7, 114250909.
* Deoxyguanosine <=> Guanine. Deoxyguanosine + Orthophosphate <=> Guanine + 2-Deoxy-D-ribose 1-phosphate (R01969, EC 2.4.2.1). Catalysed by purine-nucleoside phosphorylase: 114249594.
* Guanosine 3'-diphosphate 5'-triphosphate <=> Guanosine 3',5'-bis(diphosphate). Guanosine 3'-diphosphate 5'-triphosphate + H2O <=> Guanosine 3',5'-bis(diphosphate) + Orthophosphate (R03409, EC 3.6.1.11). Catalysed by exopolyphosphatase: pn (114246205).
* GTP => 3',5'-Cyclic GMP. GTP <=> 3',5'-Cyclic GMP + Diphosphate (R00434, EC 4.6.1.1, 4.6.1.2). Catalysed by adenylate cyclase: 114250118; guanylate cyclase, other: 114241295, 114250602, 114250604, 114253093; adenylate cyclase 1: 114248717; adenylate cyclase 2: 114243277; adenylate cyclase 3: Ac3; adenylate cyclase 5: 114247436; adenylate cyclase 8: 114249948; adenylate cyclase 9: Ac13E; adenylate cyclase 10: DhpD, 114253512; guanylate cyclase soluble subunit alpha: Gycalpha99B (114242746); guanylate cyclase soluble subunit beta: Gycbeta100B (114242703); guanylate cyclase 2F: 114249220; atrial natriuretic peptide receptor 1: Gcy (114239257), 114239368.
* 3',5'-Cyclic GMP => GMP. 3',5'-Cyclic GMP + H2O <=> GMP (R01234, EC 3.1.4.17, 3.1.4.35). Catalysed by dual 3',5'-cyclic-AMP and -GMP phosphodiesterase 11: Pde11; calcium/calmodulin-dependent 3',5'-cyclic nucleotide phosphodiesterase: Pde1c; retinal rod rhodopsin-sensitive cGMP 3',5'-cyclic phosphodiesterase subunit delta: PrBP (114241787); cGMP-specific 3',5'-cyclic phosphodiesterase, invertebrate: 114248759; cGMP-dependent 3',5'-cyclic phosphodiesterase: 114243531; cAMP and cAMP-inhibited cGMP 3',5'-cyclic phosphodiesterase 10: 114246044, 114251962.
* GTP => P1,P4-Bis(5'-guanosyl) tetraphosphate. P1,P4-Bis(5'-guanosyl) tetraphosphate + H2O <=> GTP + GMP (R01232, EC 3.6.1.17). Catalysed by bis(5'-nucleosidyl)-tetraphosphatase: Apf.
* IDP <=> ITP. ATP + IDP <=> ADP + ITP (R00722, EC 2.7.4.6). Catalysed by nucleoside-diphosphate kinase: awd, 114244217, nmdyn-D7, 114250909; adenylate/nucleoside-diphosphate kinase: 114243236.
* ITP => IMP. ITP + H2O <=> IMP + Diphosphate (R00720, EC 3.6.1.66). Catalysed by XTP/dITP diphosphohydrolase: 114245865.
* IDP => IMP. IDP + H2O <=> IMP + Orthophosphate (R00961, EC 3.6.1.6). Catalysed by ectonucleoside triphosphate diphosphohydrolase 5/6: NTPase; soluble calcium-activated nucleotidase 1: 114240653.
* ADP-ribose => D-Ribose 5-phosphate. ADP-ribose + H2O <=> AMP + D-Ribose 5-phosphate (R01054, EC 3.6.1.13). Catalysed by ADP-ribose diphosphatase: 114249917.
* alpha-D-Ribose 1-phosphate <=> D-Ribose 5-phosphate (R01057, EC 5.4.2.2, 5.4.2.7). Catalysed by phosphoglucomutase: Pgm1 (114250813); phosphoglucomutase / phosphopentomutase: Pgm2a (114243511).
* P1,P4-Bis(5'-xanthosyl) tetraphosphate => XTP. P1,P4-Bis(5'-xanthosyl) tetraphosphate + H2O <=> XTP + Xanthosine 5'-phosphate (R02805, EC 3.6.1.17). Catalysed by bis(5'-nucleosidyl)-tetraphosphatase: Apf.
* XTP => Xanthosine 5'-phosphate. XTP + H2O <=> Xanthosine 5'-phosphate + Diphosphate (R02720, EC 3.6.1.66). Catalysed by XTP/dITP diphosphohydrolase: 114245865.
* dIDP <=> dITP. ATP + dIDP <=> ADP + dITP (R03530, EC 2.7.4.6). Catalysed by nucleoside-diphosphate kinase: awd, 114244217, nmdyn-D7, 114250909; adenylate/nucleoside-diphosphate kinase: 114243236.
* dITP => 2'-Deoxyinosine 5'-phosphate. dITP + H2O <=> 2'-Deoxyinosine 5'-phosphate + Diphosphate (R03531, EC 3.6.1.66). Catalysed by XTP/dITP diphosphohydrolase: 114245865.
* Sulfate => Adenylyl sulfate. ATP + Sulfate <=> Diphosphate + Adenylyl sulfate (R00529, EC 2.7.7.4). Catalysed by 3'-phosphoadenosine 5'-phosphosulfate synthase: Papss (114241168).
* Adenylyl sulfate => 3'-Phosphoadenylyl sulfate. ATP + Adenylyl sulfate <=> ADP + 3'-Phosphoadenylyl sulfate (R00509, EC 2.7.1.25). Catalysed by 3'-phosphoadenosine 5'-phosphosulfate synthase: Papss.

Modules complete in this genome:
* De novo purine biosynthesis, PRPP + glutamine => IMP (M00048)
* Adenine ribonucleotide biosynthesis, IMP => ADP,ATP (M00049)
* Guanine ribonucleotide biosynthesis, IMP => GDP,GTP (M00050)
* Deoxyribonucleotide biosynthesis, ADP/GDP/CDP/UDP => dATP/dGTP/dCTP/dUTP (M00053)
* PRPP biosynthesis, ribose-5P => PRPP (M00005)
* Purine degradation, xanthine => urea (M00546)
* Guanine ribonucleotide degradation, GMP => Urate (M00959)
* Adenine ribonucleotide degradation, AMP => Urate (M00958)
